EMBL GEMs Pseudoalteromonas translucida KMM 520: Fatty Acid Degradation
Organism: Pseudoalteromonas translucida KMM 520
3 reactions and 5 genes.
The model file names no subsystems; reactions are grouped by the subsystem or pathway that their identifiers have in BiGG, VMH, KEGG or MetaCyc, so a group may be only a fragment of its pathway.

1. Acyl-CoA dehydrogenase (butanoyl-CoA), EC 1.3.99.2
   Crotonoyl-CoA + H+ + NADH => Butanoyl-CoA + NAD+  (cytosol)
   Genes: WP_011327570.1 or WP_011328136.1

2. Acyl-CoA dehydrogenase (hexanoyl-CoA), EC 1.3.1.44
   H+ + Trans-Hex-2-enoyl-CoA + NADH => Hexanoyl-CoA (n-C6:0CoA) + NAD+  (cytosol)
   Genes: WP_011327570.1 or WP_011328136.1 or WP_058373721.1

3. Fatty acid  CoA ligase  tetradecanoate
   ATP + CoA + Tetradecanoate (n-C14:0) => AMP + Diphosphate + Tetradecanoyl-CoA (n-C14:0CoA)  (cytosol)
   Genes: WP_058373306.1 or WP_058373840.1

Genes: WP_011327570.1, WP_011328136.1, WP_058373721.1, WP_058373306.1, WP_058373840.1